Protein lipoylation via exogenous pathway in Acidaminobacter hydrogenoformans DSM 2784

Class: Protein modification. Proteins placed by automatic annotation (unreviewed entries).

Sub-pathway: protein N(6)-(lipoyl)lysine from lipoate
Step 1 of 2: lipoate--protein ligase (EC 6.3.1.20). Genes: SAMN03080599_02685 (A0A1G5S4K6)
  L-lysyl-[lipoyl-carrier protein] + (R)-lipoate + ATP = N(6)-[(R)-lipoyl]-L-lysyl-[lipoyl-carrier protein] + AMP + diphosphate + H(+) [RHEA:49288]
